Pyrimidine biosynthesis in Eubacterium callanderi KIST612

Genome GCF_000152245.2 (Clostridia); 8 of 10 orthologous groups present.

- PyrB, Asparta (COG0540; Hte carbamoyltransferase, catalytic subunit): ELI_RS18610 (WP_013382409.1, 308 aa)
- AllB, Dihydroorotase (COG0044; EC 3.5.2.3): ELI_RS10710 (WP_013380752.1, 458 aa), ELI_RS18600 (WP_013382406.1, 390 aa)
- PyrD, Dihydroorotate dehydrogenase (COG0167; EC 1.3.5.2): ELI_RS18585 (WP_013382403.1, 302 aa)
- PyrE, Orotate phosphoribosyltransferase (COG0461; EC 2.4.2.10): ELI_RS04240 (WP_013379286.1, 221 aa)
- PyrF, Orotidine-5'-phosphate decarboxylase (COG0284; EC 4.1.1.23): ELI_RS18595 (WP_013382405.1, 288 aa)
- Adk, Adenylate kinase (COG0563; EC 2.7.4.3): ELI_RS13245 (WP_013381308.1, 174 aa), ELI_RS17945 (WP_013382265.1, 216 aa)
- PyrH, Uridylate kinase (COG0528; EC 2.7.4.22): ELI_RS10860 (WP_013380785.1, 237 aa)
- PyrG, CTP synthase (UTP-ammonia lyase) (COG0504; EC 6.3.4.2): ELI_RS18350 (WP_041690460.1, 540 aa)
Not found in this genome: PyrC (COG0418), Ndk (COG0105)
